# Protein translocation > endoplasmic reticulum > co-translational insertion system > Sec61 subcomplex > subunit beta

Organism: Marchantia polymorpha
Source: MapMan bin assignment (MapMan store resource 538)

Genes assigned to this bin (1):
- mapoly0159s0021

Identifier: 23.3.1.3.2
Parent bin: Protein translocation > endoplasmic reticulum > co-translational insertion system > Sec61 subcomplex
